Organism: Marinobacter maroccanus. Proteins placed by automatic annotation (unreviewed entries).

Sub-pathway: CDP-diacylglycerol from sn-glycerol 3-phosphate
Step 1 of 3: glycerol-3-phosphate 1-O-acyltransferase (EC 2.3.1.15). Genes: plsB (KEHDKFFH_11510, A0A2S5Z9Q2)
  sn-glycerol 3-phosphate + an acyl-CoA = a 1-acyl-sn-glycero-3-phosphate + CoA [RHEA:15325]
Step 2 of 3: 1-acylglycerol-3-phosphate O-acyltransferase (EC 2.3.1.51). Genes: KEHDKFFH_06365 (A0A2S5ZBR2), KEHDKFFH_06735 (A0A2S5ZC73)
  a 1-acyl-sn-glycero-3-phosphate + an acyl-CoA = a 1,2-diacyl-sn-glycero-3-phosphate + CoA [RHEA:19709]
Step 3 of 3: phosphatidate cytidylyltransferase (EC 2.7.7.41). Genes: KEHDKFFH_19465 (A0A2S5Z511)
  a 1,2-diacyl-sn-glycero-3-phosphate + CTP + H(+) = a CDP-1,2-diacyl-sn-glycerol + diphosphate [RHEA:16229]

Pathway: CDP-diacylglycerol biosynthesis (phospholipid metabolism) in Marinobacter maroccanus.
